KBase model GCF_000190315.1: Purine metabolism
Organism: Vulcanisaeta moutnovskia 768-28
36 reactions and 23 genes.
The model file names no subsystems; reactions are grouped by the subsystem or pathway that their identifiers have in BiGG, VMH, KEGG or MetaCyc, so a group may be only a fragment of its pathway.

- Phosphate + Inosine <-> HYXN + Ribose 1-phosphate in the cytosol. inosine:phosphate alpha-D-ribosyltransferase (EC 2.4.2.1, 2.4.2.15), encoded by VMUT_RS10245.
- Phosphate + Deoxyinosine <-> HYXN + deoxyribose-1-phosphate in the cytosol. Deoxyinosine:orthophosphate ribosyltransferase (EC 2.4.2.1, 2.4.2.4), encoded by VMUT_RS10245.
- Phosphate + Deoxyadenosine <-> Adenine + deoxyribose-1-phosphate in the cytosol. Deoxyadenosine:orthophosphate ribosyltransferase (EC 2.4.2.1), encoded by VMUT_RS10245.
- PRPP + Adenine -> PPi + AMP + H+ in the cytosol. AMP:diphosphate phospho-D-ribosyltransferase (EC 2.4.2.7, 2.4.2.8), encoded by VMUT_RS10060.
- Phosphate + Adenosine <-> Adenine + Ribose 1-phosphate in the cytosol. Adenosine:phosphate alpha-D-ribosyltransferase (EC 2.4.2.1), encoded by VMUT_RS10245.
- Phosphate + Guanosine <-> Guanine + Ribose 1-phosphate in the cytosol. guanosine:phosphate alpha-D-ribosyltransferase (EC 2.4.2.1, 2.4.2.15), encoded by VMUT_RS10245.
- PPi + H+ + GMP <-> PRPP + Guanine in the cytosol. GMP:diphosphate 5-phospho-alpha-D-ribosyltransferase (EC 2.4.2.22, 2.4.2.7, 2.4.2.8), encoded by VMUT_RS07405 and VMUT_RS01525 and VMUT_RS08545.
- H2O + L-Glutamine + PRPP -> PPi + L-Glutamate + H+ + 5-Phosphoribosylamine in the cytosol. 5-phosphoribosylamine:diphosphate phospho-alpha-D-ribosyltransferase (glutamate-amidating) (EC 2.4.2.14), encoded by VMUT_RS10015 and VMUT_RS10010.
- ATP + Glycine + 5-Phosphoribosylamine -> ADP + Phosphate + H+ + GAR in the cytosol. 5-Phospho-D-ribosylamine:glycine ligase (ADP-forming) (EC 6.3.4.13), encoded by purD.
- PRPP + XAN -> PPi + H+ + XMP in the cytosol. XMP:pyrophosphate phosphoribosyltransferase (EC 2.4.2.22, 2.4.2.8), encoded by VMUT_RS07405 and VMUT_RS01525 and VMUT_RS08545.
- ATP + NH3 + XMP -> PPi + AMP + 3 H+ + GMP in the cytosol. Xanthosine-5'-phosphate:ammonia ligase (AMP-forming) (EC 6.3.4.1, 6.3.5.2), no gene assigned.
- ATP + H+ + GMP -> ADP + GDP in the cytosol. ATP:GMP phosphotransferase (EC 2.7.4.8), no gene assigned.
- Phosphate + Deoxyguanosine <-> Guanine + deoxyribose-1-phosphate in the cytosol. Deoxyguanosine:orthophosphate ribosyltransferase (EC 2.4.2.1, 2.4.2.4), encoded by VMUT_RS10245.
- Phosphate + Xanthosine <-> XAN + Ribose 1-phosphate in the cytosol. Xanthosine:orthophosphate ribosyltransferase (EC 2.4.2.-, 2.4.2.1), encoded by VMUT_RS10245.
- H+ + 5'-Phosphoribosyl-4-carboxy-5-aminoimidazole -> CO2 + AIR in the cytosol. 1-(5-Phospho-D-ribosyl)-5-amino-4-imidazolecarboxylate carboxy-lyase (EC 4.1.1.21), encoded by (VMUT_RS09995 and purE) or VMUT_RS09995 or purE.
- ATP + 5'-Phosphoribosylformylglycinamidine <-> ADP + Phosphate + H+ + AIR in the cytosol. 2-(Formamido)-N1-(5-phosphoribosyl)acetamidine cyclo-ligase (ADP-forming) (EC 6.3.3.1), encoded by purM.
- 5-Hydroxy-2-oxo-4-ureido-2,5-dihydro-1H-imidazole-5-carboxylate -> CO2 + (R)-Allantoin in the cytosol. rxn04457, no gene assigned.
- ATP + GDP <-> ADP + GTP in the cytosol. ATP:GDP phosphotransferase (EC 2.7.4.6), encoded by VMUT_RS02325.
- GTP + L-Aspartate + IMP -> Phosphate + GDP + 2 H+ + Adenylosuccinate in the cytosol. IMP:L-aspartate ligase (GDP-forming) (EC 6.3.4.4), encoded by VMUT_RS02760.
- Adenylosuccinate <-> AMP + Fumarate in the cytosol. N6-(1,2-dicarboxyethyl)AMP AMP-lyase (fumarate-forming) (EC 4.3.2.2), encoded by purB.
- SAICAR <-> H+ + Fumarate + AICAR in the cytosol. 1-(5'-Phosphoribosyl)-5-amino-4-(N-succinocarboxamide)-imidazole AMP-lyase (EC 4.3.2.2), encoded by purB.
- 10-Formyltetrahydrofolate + AICAR -> Tetrahydrofolate + FAICAR in the cytosol. 10-Formyltetrahydrofolate:5'-phosphoribosyl-5-amino-4-imidazolecarboxamide formyltransferase (EC 2.1.2.3), no gene assigned.
- H2O + IMP <-> FAICAR in the cytosol. IMP 1,2-hydrolase (decyclizing) (EC 2.1.2.3, 3.5.4.10), encoded by VMUT_RS10050.
- ATP + L-Aspartate + 5'-Phosphoribosyl-4-carboxy-5-aminoimidazole -> ADP + Phosphate + H+ + SAICAR in the cytosol. 1-(5-Phosphoribosyl)-5-amino-4-carboxyimidazole:L-aspartate ligase (ADP-forming) (EC 6.3.2.6), encoded by purC.
- ATP + IDP <-> ADP + ITP in the cytosol. ATP:IDP phosphotransferase (EC 2.7.4.6), encoded by VMUT_RS02325.
- ATP + dGDP <-> ADP + dGTP in the cytosol. ATP:dGDP phosphotransferase (EC 2.7.4.6), encoded by VMUT_RS02325.
- H2O + dGTP <-> Deoxyguanosine + Triphosphate in the cytosol. dGTP triphosphohydrolase (EC 3.1.5.1), encoded by VMUT_RS01000.
- ATP + Sulfate <-> PPi + APS in the cytosol. ATP:sulfate adenylyltransferase (EC 2.7.7.4), encoded by VMUT_RS05540.
- ATP -> PPi + H+ + cAMP in the cytosol. ATP diphosphate-lyase (cyclizing; 3',5'-cyclic-AMP-forming) (EC 4.6.1.1), encoded by cyaB or cyaB.
- H2O + ATP + L-Glutamine + N-Formyl-GAR -> ADP + Phosphate + L-Glutamate + H+ + 5'-Phosphoribosylformylglycinamidine in the cytosol. 5'-Phosphoribosylformylglycinamide:L-glutamine amido-ligase (ADP-forming) (EC 6.3.5.3), encoded by purL and VMUT_RS10045 and purQ.
- ATP + CO2 + NH3 <-> ADP + 2 H+ + Carbamoylphosphate in the cytosol. ATP:carbamate phosphotransferase (EC 2.7.2.2), encoded by VMUT_RS08270.
- ATP + dADP <-> ADP + dATP in the cytosol. ATP:dADP phosphotransferase (EC 2.7.4.6), encoded by VMUT_RS02325.
- Glyoxalate + Urea -> Ureidoglycolate in the cytosol. (S)-ureidoglycolate urea-lyase (glyoxylate-forming) (EC 4.3.2.3), no gene assigned.
- Urea + Ureidoglycolate -> H2O + Allantoate in the cytosol. Allantoate amidinohydrolase (EC 3.5.3.4), no gene assigned.
- H2O + NAD + IMP -> NADH + H+ + XMP in the cytosol. IMP:NAD+ oxidoreductase (EC 1.1.1.205), no gene assigned.
- ATP + trdrd -> H2O + dATP + trdox in the cytosol. 2'-Deoxyadenosine 5'-triphosphate:oxydized-thioredoxin 2'-oxidoreductase (EC 1.17.4.2), no gene assigned.